L-homocysteine biosynthesis in Actinacidiphila reveromycinica

Class: Amino-acid biosynthesis. Proteins placed by automatic annotation (unreviewed entries).

Sub-pathway: L-homocysteine from S-adenosyl-L-homocysteine
Step 1 of 1: adenosylhomocysteinase (EC 3.13.2.1). Genes: ahcY (RVR_3546, A0A7U3US62)
  S-adenosyl-L-homocysteine + H2O = L-homocysteine + adenosine [RHEA:21708]
